L-lysine degradation via saccharopine pathway in Niveispirillum lacus

Class: Amino-acid degradation. Proteins placed by automatic annotation (unreviewed entries).

Sub-pathway: glutaryl-CoA from L-lysine
Step 6 of 6: dihydrolipoyllysine-residue succinyltransferase (EC 2.3.1.61). Genes: CHU95_06520 (A0A255Z5K2)
  N(6)-[(R)-dihydrolipoyl]-L-lysyl-[protein] + succinyl-CoA = N(6)-[(R)-S(8)-succinyldihydrolipoyl]-L-lysyl-[protein] + CoA [RHEA:15213]
